D-glucarate degradation in Lentzea xinjiangensis

Class: Carbohydrate acid metabolism. Proteins placed by automatic annotation (unreviewed entries).

Sub-pathway: 2,5-dioxopentanoate from D-glucarate
Step 2 of 2: 5-dehydro-4-deoxyglucarate dehydratase (EC 4.2.1.41). Genes: SAMN05216188_104400 (A0A1H9I936)
  5-dehydro-4-deoxy-D-glucarate + H(+) = 2,5-dioxopentanoate + CO2 + H2O [RHEA:24608]
